A KEGG organism pathway
Organism: Acinetobacter gyllenbergii (Prokaryotes > Bacteria > other Gammaproteobacteria > Acinetobacter)
The steps and any description are KEGG's general ones. This genome's genes are matched to them by orthology.

## Reaction sequence 1
Step 1: L-Aspartate => 4-Phospho-L-aspartate. ATP + L-Aspartate <=> ADP + 4-Phospho-L-aspartate (R00480, EC 2.7.2.4). Catalysed by aspartate kinase: FPL18_00340.
Step 2: 4-Phospho-L-aspartate => L-Aspartate 4-semialdehyde. L-Aspartate 4-semialdehyde + Orthophosphate + NADP+ <=> 4-Phospho-L-aspartate + NADPH + H+ (R02291, EC 1.2.1.11). Catalysed by aspartate-semialdehyde dehydrogenase: asd (FPL18_04585).
Step 3: L-Aspartate 4-semialdehyde => (2S,4S)-4-Hydroxy-2,3,4,5-tetrahydrodipicolinate. L-Aspartate 4-semialdehyde + Pyruvate <=> (2S,4S)-4-Hydroxy-2,3,4,5-tetrahydrodipicolinate + H2O (R10147, EC 4.3.3.7). Catalysed by 4-hydroxy-tetrahydrodipicolinate synthase: FPL18_01820, FPL18_07335.
Step 4: (2S,4S)-4-Hydroxy-2,3,4,5-tetrahydrodipicolinate => 2,3,4,5-Tetrahydrodipicolinate. 2,3,4,5-Tetrahydrodipicolinate + NAD+ + H2O <=> (2S,4S)-4-Hydroxy-2,3,4,5-tetrahydrodipicolinate + NADH + H+ (R04198, EC 1.17.1.8). Catalysed by 4-hydroxy-tetrahydrodipicolinate reductase: dapB (FPL18_07215). Alternatively: 2,3,4,5-Tetrahydrodipicolinate + NADP+ + H2O <=> (2S,4S)-4-Hydroxy-2,3,4,5-tetrahydrodipicolinate + NADPH + H+ (R04199, EC 1.17.1.8). Catalysed by 4-hydroxy-tetrahydrodipicolinate reductase: dapB.
Step 5: 2,3,4,5-Tetrahydrodipicolinate => N-Succinyl-2-L-amino-6-oxoheptanedioate. Succinyl-CoA + 2,3,4,5-Tetrahydrodipicolinate + H2O <=> CoA + N-Succinyl-2-L-amino-6-oxoheptanedioate (R04365, EC 2.3.1.117). Catalysed by 2,3,4,5-tetrahydropyridine-2,6-dicarboxylate N-succinyltransferase: dapD (FPL18_00645).
Step 6: N-Succinyl-2-L-amino-6-oxoheptanedioate <=> N-Succinyl-LL-2,6-diaminoheptanedioate. N-Succinyl-LL-2,6-diaminoheptanedioate + 2-Oxoglutarate <=> N-Succinyl-2-L-amino-6-oxoheptanedioate + L-Glutamate (R04475, EC 2.6.1.17). Catalysed by acetylornithine/N-succinyldiaminopimelate aminotransferase: FPL18_17615; N-succinyldiaminopimelate aminotransferase: dapC (FPL18_14505).
Step 7: N-Succinyl-LL-2,6-diaminoheptanedioate => LL-2,6-Diaminoheptanedioate. N-Succinyl-LL-2,6-diaminoheptanedioate + H2O <=> Succinate + LL-2,6-Diaminoheptanedioate (R02734, EC 3.5.1.18). Catalysed by succinyl-diaminopimelate desuccinylase: dapE (FPL18_10690).
Step 8: LL-2,6-Diaminoheptanedioate <=> meso-2,6-Diaminoheptanedioate (R02735, EC 5.1.1.7). Catalysed by diaminopimelate epimerase: dapF (FPL18_00975).
Step 9: meso-2,6-Diaminoheptanedioate => L-Lysine. meso-2,6-Diaminoheptanedioate <=> L-Lysine + CO2 (R00451, EC 4.1.1.20). Catalysed by diaminopimelate decarboxylase: lysA (FPL18_00980).

## Further reactions
* meso-2,6-Diaminoheptanedioate => UDP-N-acetylmuramoyl-L-alanyl-gamma-D-glutamyl-meso-2,6-diaminopimelate. ATP + UDP-N-acetylmuramoyl-L-alanyl-D-glutamate + meso-2,6-Diaminoheptanedioate <=> ADP + Orthophosphate + UDP-N-acetylmuramoyl-L-alanyl-gamma-D-glutamyl-meso-2,6-diaminopimelate (R02788, EC 6.3.2.13). Catalysed by UDP-N-acetylmuramoyl-L-alanyl-D-glutamate--2,6-diaminopimelate ligase: FPL18_08450.
* UDP-N-acetylmuramoyl-L-alanyl-gamma-D-glutamyl-meso-2,6-diaminopimelate => UDP-N-acetylmuramoyl-L-alanyl-D-glutamyl-6-carboxy-L-lysyl-D-alanyl-D-alanine. ATP + UDP-N-acetylmuramoyl-L-alanyl-gamma-D-glutamyl-meso-2,6-diaminopimelate + D-Alanyl-D-alanine <=> ADP + Orthophosphate + UDP-N-acetylmuramoyl-L-alanyl-D-glutamyl-6-carboxy-L-lysyl-D-alanyl-D-alanine (R04617, EC 6.3.2.10). Catalysed by UDP-N-acetylmuramoyl-tripeptide--D-alanyl-D-alanine ligase: murF (FPL18_08455).
* L-Homoserine <=> L-Aspartate 4-semialdehyde. L-Homoserine + NAD+ <=> L-Aspartate 4-semialdehyde + NADH + H+ (R01773, EC 1.1.1.3). Catalysed by homoserine dehydrogenase: FPL18_05550.
* L-Homoserine <=> L-Aspartate 4-semialdehyde. L-Homoserine + NADP+ <=> L-Aspartate 4-semialdehyde + NADPH + H+ (R01775, EC 1.1.1.3). Catalysed by homoserine dehydrogenase: FPL18_05550.

Name of this pathway: Lysine biosynthesis - Acinetobacter gyllenbergii
KEGG pathway agyl00300
Class: Metabolism > Amino acid metabolism

## Modules complete in this genome
* Lysine biosynthesis, succinyl-DAP pathway, aspartate => lysine (M00016)
